One subsystem of AGORA2 Syntrophus gentianae DSM 8423, a genome-scale metabolic model of Syntrophus gentianae DSM 8423, version 2.01: 11 reactions and 11 genes.

- ATP + 5-Phospho-alpha-D-ribose 1-diphosphate => Diphosphate + 1-(5-Phosphoribosyl)-ATP in the cytosol. ATP phosphoribosyltransferase (EC 2.4.2.17), encoded by BMY10_RS00180.
- H2O + 1-(5-Phosphoribosyl)-ATP => H+ + Diphosphate + 1-(5-Phosphoribosyl)-AMP in the cytosol. phosphoribosyl-ATP pyrophosphatase (EC 3.6.1.31), encoded by BMY10_RS00185 and unknown gene.
- H2O + 1-(5-Phosphoribosyl)-AMP => 1-(5-Phosphoribosyl)-5-[(5-phosphoribosylamino)methylideneamino]imidazole-4-carboxamide in the cytosol. phosphoribosyl-AMP cyclohydrolase (EC 3.5.4.19), encoded by unknown gene and BMY10_RS00185.
- 1-(5-Phosphoribosyl)-5-[(5-phosphoribosylamino)methylideneamino]imidazole-4-carboxamide <=> 5-[(5-phospho-1-deoxyribulos-1-ylamino)methylideneamino]-1-(5-phosphoribosyl)imidazole-4-carboxamide in the cytosol. 1-(5-phosphoribosyl)-5-[(5-phosphoribosylamino)methylideneamino)imidazole-4-carboxamide isomerase (EC 5.3.1.16), encoded by BMY10_RS00165.
- L-glutamine + 5-[(5-phospho-1-deoxyribulos-1-ylamino)methylideneamino]-1-(5-phosphoribosyl)imidazole-4-carboxamide => 5-Amino-1-(5-Phospho-D-ribosyl)imidazole-4-carboxamide + D-erythro-1-(Imidazol-4-yl)glycerol 3-phosphate + L-glutamate + H+ in the cytosol. Imidazole-glycerol-3-phosphate synthase (EC 2.4.2.-), encoded by BMY10_RS13720 and BMY10_RS13715.
- D-erythro-1-(Imidazol-4-yl)glycerol 3-phosphate => H2O + 3-(Imidazol-4-yl)-2-oxopropyl phosphate in the cytosol. imidazoleglycerol-phosphate dehydratase (EC 4.2.1.19), encoded by BMY10_RS00175.
- 2-Oxoglutarate + L-Histidinol phosphate <=> L-glutamate + 3-(Imidazol-4-yl)-2-oxopropyl phosphate in the cytosol. Histidinol-phosphate aminotransferase (EC 2.6.1.9), encoded by unknown gene and (BMY10_RS08580 or BMY10_RS12890).
- L-Histidinol + NAD+ <=> H+ + L-Histidinal + NADH in the cytosol. L-histidinol:NAD+ oxidoreductase, encoded by BMY10_RS00795.
- H2O + L-Histidinal + NAD+ => 2 H+ + L-histidine + NADH in the cytosol. L-histidinal:NAD+ oxidoreductase, encoded by BMY10_RS00795.
- H2O + imidazole-4-acetaldehyde + NAD+ => 2 H+ + imidazol-4-ylacetate + NADH in the cytosol. Imidazole Acetaldeyde Dehydrogenase (EC 1.2.1.3), encoded by BMY10_RS04880.
- H2O + Indole-3-acetamide => indole-3-acetate + Ammonium in the cytosol. iad[c] amidohydrolase (EC 3.5.1.4), encoded by BMY10_RS12160.

Genes: BMY10_RS00180, BMY10_RS00795, BMY10_RS08580, BMY10_RS12890, BMY10_RS13720, BMY10_RS13715, BMY10_RS00175, BMY10_RS04880, BMY10_RS12160, BMY10_RS00185, BMY10_RS00165

Subsystem: Histidine metabolism